7,8-dihydroneopterin triphosphate biosynthesis in Quisquiliibacterium transsilvanicum

Class: Cofactor biosynthesis. Proteins placed by automatic annotation (unreviewed entries).

Sub-pathway: 7,8-dihydroneopterin triphosphate from GTP
Step 1 of 1: GTP cyclohydrolase I (EC 3.5.4.16). Genes: HNQ70_001959 (A0A7W8M947), HNQ70_003583 (A0A7W8MA50)
  GTP + H2O = 7,8-dihydroneopterin 3'-triphosphate + formate + H(+) [RHEA:17473]
